A KEGG organism pathway
Organism: Helicobacter felis (Prokaryotes > Bacteria > Campylobacterota > Helicobacter)
Genes are placed on KEGG's reference pathway by orthology. The organism may not use every step.

Reactions:
  2-Hydroxymuconate <=> gamma-Oxalocrotonate (R03966, EC 5.3.2.6). Catalysed by 4-oxalocrotonate tautomerase: HFELIS_01630, HFELIS_04270.
  Acetoacetyl-CoA => Acetyl-CoA. 2 Acetyl-CoA <=> CoA + Acetoacetyl-CoA (R00238, EC 2.3.1.9). Catalysed by acetyl-CoA C-acetyltransferase: atoB2 (HFELIS_05870).

This pathway is Benzoate degradation - Helicobacter felis.
KEGG pathway hfe00362
Class: Metabolism > Xenobiotics biodegradation and metabolism
